Pathway: Pentose and glucuronate interconversions - Halanaeroarchaeum sulfurireducens HSR2
KEGG pathway hsu00040
Organism: Halanaeroarchaeum sulfurireducens HSR2 (Prokaryotes > Archaea > Methanobacteriota > Halanaeroarchaeum)
Projected from a reference pathway through KEGG orthologs, so not all of it need apply to this organism.
Class: Metabolism > Carbohydrate metabolism

Reactions:
* UDP-glucose <=> UDP-glucuronate. UDP-glucose + H2O + 2 NAD+ <=> UDP-glucuronate + 2 NADH + 2 H+ (R00286, EC 1.1.1.22). Catalysed by UDPglucose 6-dehydrogenase: ugd2 (HLASF_1553).
* D-Glucose 1-phosphate => UDP-glucose. UTP + D-Glucose 1-phosphate <=> Diphosphate + UDP-glucose (R00289, EC 2.7.7.9). Catalysed by UTP--glucose-1-phosphate uridylyltransferase: galU (HLASF_0942).
* 4-Deoxy-L-threo-hex-4-enopyranuronate <=> 5-Dehydro-4-deoxy-D-glucuronate (R13196, EC 4.2.99.25). Catalysed by unsaturated pyranuronate lyase: HLASF_1922.
